One subsystem of Paraburkholderia_fungorum_MAG_06__testmultiplegenomes_RAST_fbamodel_SEED_model (TheMEMOLab/SalmonMicrobialGenomeAtlas_SMGA), a genome-scale metabolic model of Paraburkholderia fungorum: 9 reactions and 9 genes.
The model file names no subsystems; reactions are grouped by the subsystem or pathway that their identifiers have in BiGG, VMH, KEGG or MetaCyc, so a group may be only a fragment of its pathway.

1. (S)-Malate:NADP+ oxidoreductase(oxaloacetate-decarboxylating), EC 1.1.1.40
   NADP + L-Malate -> NADPH + CO2 + Pyruvate  (cytosol_0)
   Genes: Paraburkholderia_fungorum_MAG_06__testmultiplegenomes.RAST.CDS.1355 or Paraburkholderia_fungorum_MAG_06__testmultiplegenomes.RAST.CDS.458

2. Lactate NAD plus oxidoreductase, EC 1.1.1.28
   NAD + D-Lactate <-> NADH + Pyruvate + H+  (cytosol_0)
   Genes: Paraburkholderia_fungorum_MAG_06__testmultiplegenomes.RAST.CDS.773

3. Acetyl-CoA:formate C-acetyltransferase, EC 2.3.1.54
   CoA + Pyruvate -> Acetyl-CoA + Formate  (cytosol_0)
   Genes: unknown gene

4. Lactate ferricytochrome c 2 oxidoreductase, EC 1.1.2.4
   2 Cytochrome c3+ + D-Lactate <-> Pyruvate + 2 H+ + 2 Cytochrome c2+  (cytosol_0)
   Genes: Paraburkholderia_fungorum_MAG_06__testmultiplegenomes.RAST.CDS.1011

5. S Lactoylglutathione hydrolase, EC 3.1.2.6
   H2O + (R)-S-Lactoylglutathione -> GSH + H+ + D-Lactate  (cytosol_0)
   Genes: Paraburkholderia_fungorum_MAG_06__testmultiplegenomes.RAST.CDS.1567

6. S Lactoylglutathione methylglyoxal lyase isomerizing, EC 4.4.1.5
   (R)-S-Lactoylglutathione <-> GSH + 2-Oxopropanal  (cytosol_0)
   Genes: Paraburkholderia_fungorum_MAG_06__testmultiplegenomes.RAST.CDS.1057

7. Lactaldehyde NAD plus oxidoreductase, EC 1.1.1.21, 1.1.1.78, 1.1.1.79
   NAD + D-Lactaldehyde <-> NADH + H+ + 2-Oxopropanal  (cytosol_0)
   Genes: Paraburkholderia_fungorum_MAG_06__testmultiplegenomes.RAST.CDS.1630 or Paraburkholderia_fungorum_MAG_06__testmultiplegenomes.RAST.CDS.1630

8. (S)-lactaldehyde:NAD+ oxidoreductase, EC 1.2.1.-, 1.2.1.21, 1.2.1.22
   H2O + NAD + L-Lactaldehyde <-> NADH + 2 H+ + L-Lactate  (cytosol_0)
   Genes: Paraburkholderia_fungorum_MAG_06__testmultiplegenomes.RAST.CDS.270

9. Acetyl phosphate phosphohydrolase, EC 3.6.1.7
   H2O + Acetylphosphate -> Phosphate + Acetate + H+  (cytosol_0)
   Genes: Paraburkholderia_fungorum_MAG_06__testmultiplegenomes.RAST.CDS.1889

Subsystem: Pyruvate metabolism